A KEGG organism pathway
Organism: Acaryochloris marina (Prokaryotes > Bacteria > Cyanobacteriota > Acaryochloris)
Projected from a reference pathway through KEGG orthologs, so not all of it need apply to this organism.

Reactions:
  L-Tyrosine => L-Tyrosyl-tRNA(Tyr). ATP + L-Tyrosine + tRNA(Tyr) <=> AMP + Diphosphate + L-Tyrosyl-tRNA(Tyr) (R02918, EC 6.1.1.1). Catalysed by tyrosyl-tRNA synthetase: tyrS (AM1_3347).
  L-Alanine => L-Alanyl-tRNA. ATP + L-Alanine + tRNA(Ala) <=> AMP + Diphosphate + L-Alanyl-tRNA (R03038, EC 6.1.1.7). Catalysed by alanyl-tRNA synthetase: alaS (AM1_4444).
  L-Arginine => L-Arginyl-tRNA(Arg). ATP + L-Arginine + tRNA(Arg) <=> AMP + Diphosphate + L-Arginyl-tRNA(Arg) (R03646, EC 6.1.1.19). Catalysed by arginyl-tRNA synthetase: argS (AM1_4538).
  L-Asparagine => L-Asparaginyl-tRNA(Asn). ATP + L-Asparagine + tRNA(Asn) <=> AMP + Diphosphate + L-Asparaginyl-tRNA(Asn) (R03648, EC 6.1.1.22). Catalysed by asparaginyl-tRNA synthetase: asnS (AM1_2020).
  L-Asparaginyl-tRNA(Asn) => L-Aspartyl-tRNA(Asn). L-Asparaginyl-tRNA(Asn) + L-Glutamate + Orthophosphate + ADP <=> L-Aspartyl-tRNA(Asn) + L-Glutamine + ATP + H2O (R04212, EC 6.3.5.6). Catalysed by aspartyl-tRNA(Asn)/glutamyl-tRNA(Gln) amidotransferase subunit A: gatA (AM1_3531); aspartyl-tRNA(Asn)/glutamyl-tRNA(Gln) amidotransferase subunit B: gatB (AM1_0940); aspartyl-tRNA(Asn)/glutamyl-tRNA(Gln) amidotransferase subunit C: gatC (AM1_3332).
  L-Cysteine => L-Cysteinyl-tRNA(Cys). ATP + L-Cysteine + tRNA(Cys) <=> AMP + Diphosphate + L-Cysteinyl-tRNA(Cys) (R03650, EC 6.1.1.16). Catalysed by cysteinyl-tRNA synthetase: cysS (AM1_B0166), cysS (AM1_4070).
  Glutaminyl-tRNA => L-Glutamyl-tRNA(Gln). Glutaminyl-tRNA + L-Glutamate + Orthophosphate + ADP <=> L-Glutamyl-tRNA(Gln) + L-Glutamine + ATP + H2O (R03905, EC 6.3.5.7). Catalysed by aspartyl-tRNA(Asn)/glutamyl-tRNA(Gln) amidotransferase subunit A: gatA; aspartyl-tRNA(Asn)/glutamyl-tRNA(Gln) amidotransferase subunit B: gatB; aspartyl-tRNA(Asn)/glutamyl-tRNA(Gln) amidotransferase subunit C: gatC.
  Glycine => Glycyl-tRNA(Gly). ATP + Glycine + tRNA(Gly) <=> AMP + Diphosphate + Glycyl-tRNA(Gly) (R03654, EC 6.1.1.14). Catalysed by glycyl-tRNA synthetase alpha chain: glyQ (AM1_3163); glycyl-tRNA synthetase beta chain: glyS (AM1_0598).
  L-Histidine => L-Histidyl-tRNA(His). ATP + L-Histidine + tRNA(His) <=> AMP + Diphosphate + L-Histidyl-tRNA(His) (R03655, EC 6.1.1.21). Catalysed by histidyl-tRNA synthetase: hisS (AM1_0642).
  L-Isoleucine => L-Isoleucyl-tRNA(Ile). ATP + L-Isoleucine + tRNA(Ile) <=> AMP + Diphosphate + L-Isoleucyl-tRNA(Ile) (R03656, EC 6.1.1.5). Catalysed by isoleucyl-tRNA synthetase: ileS (AM1_3907).
  L-Leucine => L-Leucyl-tRNA. ATP + L-Leucine + tRNA(Leu) <=> AMP + Diphosphate + L-Leucyl-tRNA (R03657, EC 6.1.1.4). Catalysed by leucyl-tRNA synthetase: leuS (AM1_1037).
  L-Lysine => L-Lysyl-tRNA. ATP + L-Lysine + tRNA(Lys) <=> AMP + Diphosphate + L-Lysyl-tRNA (R03658, EC 6.1.1.6). Catalysed by lysyl-tRNA synthetase, class II: lysS (AM1_5458).
  L-Methionine => L-Methionyl-tRNA. ATP + L-Methionine + tRNA(Met) <=> AMP + Diphosphate + L-Methionyl-tRNA (R03659, EC 6.1.1.10). Catalysed by methionyl-tRNA synthetase: metG (AM1_F0085), metG (AM1_2314).
  L-Phenylalanine => L-Phenylalanyl-tRNA(Phe). ATP + L-Phenylalanine + tRNA(Phe) <=> AMP + Diphosphate + L-Phenylalanyl-tRNA(Phe) (R03660, EC 6.1.1.20). Catalysed by phenylalanyl-tRNA synthetase alpha chain: pheS (AM1_1373); phenylalanyl-tRNA synthetase beta chain: pheT (AM1_4313).
  L-Proline => L-Prolyl-tRNA(Pro). ATP + L-Proline + tRNA(Pro) <=> AMP + Diphosphate + L-Prolyl-tRNA(Pro) (R03661, EC 6.1.1.15). Catalysed by prolyl-tRNA synthetase: proS (AM1_2321).
  L-Serine => L-Seryl-tRNA(Ser). ATP + L-Serine + tRNA(Ser) <=> AMP + Diphosphate + L-Seryl-tRNA(Ser) (R03662, EC 6.1.1.11). Catalysed by seryl-tRNA synthetase: serS (AM1_2069).
  L-Threonine => L-Threonyl-tRNA(Thr). ATP + L-Threonine + tRNA(Thr) <=> AMP + Diphosphate + L-Threonyl-tRNA(Thr) (R03663, EC 6.1.1.3). Catalysed by threonyl-tRNA synthetase: thrS (AM1_B0169), thrS (AM1_3055), thrS (AM1_1540).
  L-Tryptophan => L-Tryptophanyl-tRNA(Trp). ATP + L-Tryptophan + tRNA(Trp) <=> AMP + Diphosphate + L-Tryptophanyl-tRNA(Trp) (R03664, EC 6.1.1.2). Catalysed by tryptophanyl-tRNA synthetase: trpS (AM1_1736).
  L-Valine => L-Valyl-tRNA(Val). ATP + L-Valine + tRNA(Val) <=> AMP + Diphosphate + L-Valyl-tRNA(Val) (R03665, EC 6.1.1.9). Catalysed by valyl-tRNA synthetase: valS (AM1_2615).
  L-Aspartate => L-Aspartyl-tRNA(Asp). tRNA(Asp) + L-Aspartate + ATP <=> L-Aspartyl-tRNA(Asp) + Diphosphate + AMP (R05577, EC 6.1.1.12). Catalysed by aspartyl-tRNA synthetase: aspS (AM1_4421).
  L-Glutamate => L-Glutamyl-tRNA(Glu). tRNA(Glu) + L-Glutamate + ATP <=> L-Glutamyl-tRNA(Glu) + Diphosphate + AMP (R05578, EC 6.1.1.17). Catalysed by glutamyl-tRNA synthetase: glnS (AM1_5128).
  L-Serine => L-Seryl-tRNA(Sec). ATP + L-Serine + tRNA(Sec) <=> AMP + Diphosphate + L-Seryl-tRNA(Sec) (R08218, EC 6.1.1.11). Catalysed by seryl-tRNA synthetase: serS.

Other genes on the map:
  AM1_1420: tRNA-Ala [K14218]
  AM1_5580: tRNA-Ala [K14218]
  AM1_0614: tRNA-Ala [K14218]
  AM1_4559: tRNA-Ala [K14218]
  AM1_0322: tRNA-Arg [K14219]
  AM1_5802: tRNA-Arg [K14219]
  AM1_0026: tRNA-Arg [K14219]
  AM1_0300: tRNA-Arg [K14219]
  AM1_5956: tRNA-Arg [K14219]
  AM1_0111: tRNA-Arg [K14219]
  AM1_1928: tRNA-Arg [K14219]
  AM1_4545: tRNA-Asn [K14220]
  AM1_0302: tRNA-Asn [K14220]
  AM1_5129: tRNA-Asp [K14221]
  AM1_0292: tRNA-Asp [K14221]
  AM1_0294: tRNA-Cys [K14222]
  AM1_2929: tRNA-Cys [K14222]
  AM1_0304: tRNA-Gln [K14223]
  AM1_4048: tRNA-Gln [K14223]
  AM1_0296: tRNA-Glu [K14224]
  AM1_1370: tRNA-Glu [K14224]
  AM1_1008: tRNA-Gly [K14225]
  AM1_4774: tRNA-Gly [K14225]
  AM1_0689: tRNA-Gly [K14225]
  AM1_0320: pseudogene [K14225]
  AM1_3761: tRNA-Gly [K14225]
  AM1_4003: tRNA-His [K14226]
  AM1_1421: tRNA-Ile [K14227]
  AM1_5579: tRNA-Ile [K14227]
  AM1_5463: tRNA-Leu [K14228]
  AM1_0305: tRNA-Leu [K14228]
  AM1_0306: tRNA-Leu [K14228]
  AM1_0308: tRNA-Leu [K14228]
  AM1_0307: tRNA-Leu [K14228]
  AM1_1492: tRNA-Leu [K14228]
  AM1_1066: tRNA-Leu [K14228]
  AM1_0651: tRNA-Leu [K14228]
  AM1_1505: tRNA-Lys [K14229]
  AM1_0312: tRNA-Lys [K14229]
  AM1_5091: tRNA-Met [K14230]
  AM1_3763: tRNA-Met [K14230]
  AM1_1826: tRNA-Met [K14230]
  AM1_2919: tRNA-Met [K14230]
  AM1_0301: tRNA-Phe [K14231]
  AM1_4971: tRNA-Phe [K14231]
  AM1_0433: tRNA-Pro [K14232]
  AM1_2183: tRNA-Pro [K14232]
  AM1_0309: tRNA-Pro [K14232]
  AM1_2267: tRNA-Pro [K14232]
  AM1_4039: tRNA-Ser [K14233]
  AM1_2143: tRNA-Ser [K14233]
  AM1_0299: tRNA-Ser [K14233]
  AM1_2693: tRNA-Ser [K14233]
  AM1_3987: tRNA-Ser [K14233]
  AM1_1285: tRNA-Thr [K14234]
  AM1_2679: tRNA-Thr [K14234]
  AM1_5352: tRNA-Thr [K14234]
  AM1_0318: tRNA-Thr [K14234]
  AM1_0327: pseudogene [K14234]
  AM1_0295: tRNA-Trp [K14235]
  AM1_2862: tRNA-Trp [K14235]
  AM1_5351: tRNA-Tyr [K14236]
  AM1_0298: tRNA-Tyr [K14236]
  AM1_4249: tRNA-Val [K14237]
  AM1_0321: tRNA-Val [K14237]
  AM1_5072: tRNA-Val [K14237]
  AM1_4509: tRNA-Val [K14237]

This pathway is Aminoacyl-tRNA biosynthesis - Acaryochloris marina.
KEGG pathway amr00970
Class: Genetic Information Processing > Translation
